Tetrahydrofolate biosynthesis in Lactococcus hircilactis

Class: Cofactor biosynthesis. Proteins placed by automatic annotation (unreviewed entries).

Sub-pathway: 2-amino-4-hydroxy-6-hydroxymethyl-7,8-dihydropteridine diphosphate from 7,8-dihydroneopterin triphosphate
Step 3 of 4: dihydroneopterin aldolase (EC 4.1.2.25). Genes: folB (GHI93_00695, A0A7X2CZS9)
  7,8-dihydroneopterin = 6-hydroxymethyl-7,8-dihydropterin + glycolaldehyde [RHEA:10540]
Step 4 of 4: 2-amino-4-hydroxy-6-hydroxymethyldihydropteridine diphosphokinase (EC 2.7.6.3). Genes: folK (GHI93_00690, A0A7X2D0J2)
  6-hydroxymethyl-7,8-dihydropterin + ATP = (7,8-dihydropterin-6-yl)methyl diphosphate + AMP + H(+) [RHEA:11412]

Sub-pathway: 7,8-dihydrofolate from 2-amino-4-hydroxy-6-hydroxymethyl-7,8-dihydropteridine diphosphate and 4-aminobenzoate
Step 1 of 2: dihydropteroate synthase (EC 2.5.1.15). Genes: folP (GHI93_00685, A0A7X2CZS1)
  (7,8-dihydropterin-6-yl)methyl diphosphate + 4-aminobenzoate = 7,8-dihydropteroate + diphosphate [RHEA:19949]

Sub-pathway: 5,6,7,8-tetrahydrofolate from 7,8-dihydrofolate
Step 1 of 1: dihydrofolate reductase (EC 1.5.1.3). Genes: GHI93_11185 (A0A7X1ZA40)
  (6S)-5,6,7,8-tetrahydrofolate + NADP(+) = 7,8-dihydrofolate + NADPH + H(+) [RHEA:15009]
